RNA processing > pre-mRNA splicing > spliceosome assembly and disassembly > assembly factor (GEMIN2)
Oryza sativa ssp. indica, MapMan bin assignment (PLAZA 5.0)

Identifier: 16.2.7.2
Parent bin: RNA processing > pre-mRNA splicing > spliceosome assembly and disassembly

Genes assigned to this bin (1):
- OsR498G1119844100.01
